Pentose phosphate pathway in Actinomyces bowdenii

Class: Carbohydrate degradation. Proteins placed by automatic annotation (unreviewed entries).

Sub-pathway: D-ribulose 5-phosphate from D-glucose 6-phosphate (oxidative stage)
Step 1 of 3: glucose-6-phosphate dehydrogenase (NADP(+)) (EC 1.1.1.49); glucose-6-phosphate dehydrogenase [NAD(P)(+)] (EC 1.1.1.363). Genes: zwf (EII10_10005, A0A3P1UZG1)
  D-glucose 6-phosphate + NADP(+) = 6-phospho-D-glucono-1,5-lactone + NADPH + H(+) [RHEA:15841]
Step 2 of 3: 6-phosphogluconolactonase (EC 3.1.1.31). Genes: pgl (EII10_10015, A0A3P1UY20)
  6-phospho-D-glucono-1,5-lactone + H2O = 6-phospho-D-gluconate + H(+) [RHEA:12556]
Step 3 of 3: phosphogluconate dehydrogenase (NADP(+)-dependent, decarboxylating) (EC 1.1.1.44). Genes: gndA (EII10_10000, A0A3P1UXH7)
  6-phospho-D-gluconate + NADP(+) = D-ribulose 5-phosphate + CO2 + NADPH [RHEA:10116]
